MapMan bin: Cellular respiration > oxidative phosphorylation > NADH dehydrogenase complex > module P (proton translocation) > component ND6/NQO10
Species: Triticum turgidum
Database: MapMan bin assignment (PLAZA 5.0)
Identifier: 2.4.1.3.7
Parent bin: Cellular respiration > oxidative phosphorylation > NADH dehydrogenase complex > module P (proton translocation)

Genes assigned to this bin (10):
TRITD6Bv1G180800 TRITD5Av1G239810 TRITD3Bv1G018220 TRITD3Av1G236480 TRITD7Bv1G228570 TRITD7Bv1G019570 TRITD4Av1G111690 TRITD4Bv1G144150 TRITD1Bv1G221590 TRITD2Bv1G130050
